Organism: Panurus biarmicus. Proteins placed by automatic annotation (unreviewed entries).

Member: aminocarboxymuconate-semialdehyde decarboxylase (EC 4.1.1.45). Genes: Acmsd (PANBIA_R11614, A0A7K6MNM5)
  (2Z,4Z)-2-amino-3-carboxymuconate 6-semialdehyde + H(+) = 2-aminomuconate 6-semialdehyde + CO2 [RHEA:16557]

Pathway: quinolate metabolism (secondary metabolite metabolism) in Panurus biarmicus.
